Pathway: Valine, leucine and isoleucine biosynthesis - Rickettsia tillamookensis
KEGG pathway rtl00290
Organism: Rickettsia tillamookensis (Prokaryotes > Bacteria > Alphaproteobacteria > Rickettsia)
Genes are placed on KEGG's reference pathway by orthology. The organism may not use every step.
Class: Metabolism > Amino acid metabolism

[Reactions]
  3-Methyl-2-oxobutanoic acid => L-Valine. L-Valine + 2-Oxoglutarate <=> 3-Methyl-2-oxobutanoic acid + L-Glutamate (R01214, EC 2.6.1.42). Catalysed by branched-chain amino acid aminotransferase: ilvE_1 (H6P87_00601), ilvE_2 (H6P87_00613).
  (S)-3-Methyl-2-oxopentanoic acid => L-Isoleucine. L-Isoleucine + 2-Oxoglutarate <=> (S)-3-Methyl-2-oxopentanoic acid + L-Glutamate (R02199, EC 2.6.1.42). Catalysed by branched-chain amino acid aminotransferase: ilvE_1, ilvE_2.
  L-Threonine => 2-Oxobutanoate. L-Threonine <=> 2-Oxobutanoate + Ammonia (R00996, EC 4.3.1.19). Catalysed by threonine dehydratase: thadh (H6P87_00644).
  L-Leucine <=> 4-Methyl-2-oxopentanoate. L-Leucine + 2-Oxoglutarate <=> 4-Methyl-2-oxopentanoate + L-Glutamate (R01090, EC 2.6.1.42). Catalysed by branched-chain amino acid aminotransferase: ilvE_1, ilvE_2.
